L-serine biosynthesis in Pestalotiopsis fici W106-1

Class: Amino-acid biosynthesis. Proteins placed by automatic annotation (unreviewed entries).

Sub-pathway: L-serine from 3-phospho-D-glycerate
Step 1 of 3: phosphoglycerate dehydrogenase (EC 1.1.1.95). Genes: PFICI_13974 (W3WJR0)
  (2R)-3-phosphoglycerate + NAD(+) = 3-phosphooxypyruvate + NADH + H(+) [RHEA:12641]
Step 1 of 3: phosphoglycerate dehydrogenase (EC 1.1.1.95); 2-oxoglutarate reductase (EC 1.1.1.399). Genes: PFICI_12099 (W3WUA2)
  (2R)-3-phosphoglycerate + NAD(+) = 3-phosphooxypyruvate + NADH + H(+) [RHEA:12641]
  (R)-2-hydroxyglutarate + NAD(+) = 2-oxoglutarate + NADH + H(+) [RHEA:49612]
Step 2 of 3: phosphoserine transaminase (EC 2.6.1.52). Genes: PFICI_11025 (W3WWB7)
  O-phospho-L-serine + 2-oxoglutarate = 3-phosphooxypyruvate + L-glutamate [RHEA:14329]
  4-(phosphooxy)-L-threonine + 2-oxoglutarate = (R)-3-hydroxy-2-oxo-4-phosphooxybutanoate + L-glutamate [RHEA:16573]

Not placed at a step:
Other members. Genes: PFICI_02927 (W3XHJ3)
